Tricarboxylic acid cycle in Jannaschia rubra

Class: Carbohydrate metabolism. Proteins placed by automatic annotation (unreviewed entries).

Sub-pathway: isocitrate from oxaloacetate
Step 1 of 2: citrate synthase (unknown stereospecificity) (EC 2.3.3.16); citrate (Si)-synthase (EC 2.3.3.1). Genes: gltA (JAN5088_01749, A0A0M6XSF0)
  oxaloacetate + acetyl-CoA + H2O = citrate + CoA + H(+) [RHEA:16845]
Step 2 of 2: aconitate hydratase (EC 4.2.1.3); 2-methylisocitrate dehydratase (EC 4.2.1.99). Genes: acnA (JAN5088_01602, A0A0M6XNT1)
  citrate = D-threo-isocitrate [RHEA:10336]
  (2S,3R)-3-hydroxybutane-1,2,3-tricarboxylate = 2-methyl-cis-aconitate + H2O [RHEA:17941]

Sub-pathway: succinate from succinyl-CoA (ligase route)
Step 1 of 1: succinate--CoA ligase (ADP-forming) (EC 6.2.1.5); succinate--CoA ligase (GDP-forming) (EC 6.2.1.4). Genes: sucD (JAN5088_00130, A0A0M6XMW5)
  succinate + ATP + CoA = succinyl-CoA + ADP + phosphate [RHEA:17661]
  GTP + succinate + CoA = succinyl-CoA + GDP + phosphate [RHEA:22120]
Step 1 of 1: succinate--CoA ligase (ADP-forming) (EC 6.2.1.5); succinate--CoA ligase (GDP-forming) (EC 6.2.1.4); malate--CoA ligase (EC 6.2.1.9). Genes: sucC (JAN5088_00132, A0A0M6XJP4)
  succinate + ATP + CoA = succinyl-CoA + ADP + phosphate [RHEA:17661]
  GTP + succinate + CoA = succinyl-CoA + GDP + phosphate [RHEA:22120]
  (S)-malate + ATP + CoA = (S)-malyl-CoA + ADP + phosphate [RHEA:26193]

Sub-pathway: fumarate from succinate (eukaryal route)
Step 1 of 1: succinate dehydrogenase (EC 1.3.5.1). Genes: sdhB (JAN5088_00146, A0A0M6XJL6), sdhA (JAN5088_00143, A0A0M6XLC8)
  a quinone + succinate = fumarate + a quinol [RHEA:40523]

Sub-pathway: (S)-malate from fumarate
Step 1 of 1: fumarate hydratase (EC 4.2.1.2). Genes: fumC (JAN5088_01731, A0A0M6XQR9)
  (S)-malate = fumarate + H2O [RHEA:12460]
